A KEGG organism pathway
Organism: Polynucleobacter paneuropaeus (Prokaryotes > Bacteria > Betaproteobacteria > Polynucleobacter)
The steps and any description are KEGG's general ones. This genome's genes are matched to them by orthology.

[Reactions]
Succinate + Quinone => Fumarate + Hydroquinone. Quinone + Succinate <=> Hydroquinone + Fumarate (R02164, EC 1.3.5.1). Catalysed by succinate dehydrogenase flavoprotein subunit: DPM16_03800; succinate dehydrogenase iron-sulfur subunit: sdhB (DPM16_03805); succinate dehydrogenase cytochrome b subunit: sdhC (DPM16_03790); succinate dehydrogenase membrane anchor subunit: sdhD (DPM16_03795).
Ubiquinone + NADH + H+ => Ubiquinol + NAD+. Ubiquinone + NADH + H+ + 4 H+ <=> Ubiquinol + NAD+ + 4 H+ (R11945, EC 7.1.1.2). Catalysed by NADH-quinone oxidoreductase subunit A: DPM16_05085; NADH-quinone oxidoreductase subunit B: DPM16_05080; NADH-quinone oxidoreductase subunit C: DPM16_05075; NADH-quinone oxidoreductase subunit D: DPM16_05070; NADH-quinone oxidoreductase subunit E: DPM16_05065; NADH-quinone oxidoreductase subunit F: DPM16_05060; NADH-quinone oxidoreductase subunit G: DPM16_05055; NADH-quinone oxidoreductase subunit H: DPM16_05050; NADH-quinone oxidoreductase subunit I: DPM16_05045; NADH-quinone oxidoreductase subunit J: DPM16_05040; NADH-quinone oxidoreductase subunit K: DPM16_05035; NADH-quinone oxidoreductase subunit L: DPM16_05030; NADH-quinone oxidoreductase subunit M: DPM16_05025; NADH-quinone oxidoreductase subunit N: DPM16_05020.

[Other genes on the map]
DPM16_01985: NAD(P)/FAD-dependent oxidoreductase [K03885; EC 1.6.5.9]
petA (DPM16_00675): ubiquinol-cytochrome c reductase iron-sulfur subunit [K00411; EC 7.1.1.8]
DPM16_00680: cytochrome bc complex cytochrome b subunit [K00412]
DPM16_00685: cytochrome c1 [K00413]
DPM16_07455: protoheme IX farnesyltransferase [K02257; EC 2.5.1.141]
DPM16_07480: cytochrome c oxidase subunit 3 [K02276; EC 7.1.1.9]
ctaD (DPM16_07495): cytochrome c oxidase subunit I [K02274; EC 7.1.1.9]
coxB (DPM16_07500): cytochrome c oxidase subunit II [K02275; EC 7.1.1.9]
DPM16_07490: cytochrome c oxidase assembly protein [K02258]
DPM16_07460: heme A synthase [K02259; EC 1.17.99.9]
DPM16_06390: cytochrome ubiquinol oxidase subunit I [K00425; EC 7.1.1.7]
DPM16_06385: cytochrome BD ubiquinol oxidase subunit II [K00426; EC 7.1.1.7]
DPM16_00175: cytochrome c, class I [K08738]
DPM16_00100: F0F1 ATP synthase subunit alpha [K02111; EC 7.1.2.2, 7.2.2.1]
atpD (DPM16_00110): F0F1 ATP synthase subunit beta [K02112; EC 7.1.2.2, 7.2.2.1]
DPM16_00105: F0F1 ATP synthase subunit gamma [K02115]
DPM16_00095: F0F1 ATP synthase subunit delta [K02113]
DPM16_00115: F0F1 ATP synthase subunit epsilon [K02114]
DPM16_00080: F0F1 ATP synthase subunit A [K02108]
DPM16_00090: F0F1 ATP synthase subunit B [K02109]
DPM16_00085: F0F1 ATP synthase subunit C [K02110]
DPM16_02560: inorganic diphosphatase [K01507; EC 3.6.1.1]
ppk2 (DPM16_04795): polyphosphate kinase 2 [K22468; EC 2.7.4.34]
ppk2 (DPM16_04715): polyphosphate kinase 2 [K22468; EC 2.7.4.34]

The pathway described above: Oxidative phosphorylation - Polynucleobacter paneuropaeus
KEGG pathway poh00190
Class: Metabolism > Energy metabolism

[Modules complete in this genome]
NADH:quinone oxidoreductase, prokaryotes (M00144)
Succinate dehydrogenase, prokaryotes (M00149)
Cytochrome bc1 complex respiratory unit (M00151)
Cytochrome c oxidase, prokaryotes (M00155)
F-type ATPase, prokaryotes and chloroplasts (M00157)
